Cholesterol biosynthesis in Bombyx mori

Class: Steroid biosynthesis. Proteins placed by automatic annotation (unreviewed entries).

Member: diphosphomevalonate decarboxylase (EC 4.1.1.33). Genes: MPPD_Bm (A5A7A2)
  (R)-5-diphosphomevalonate + ATP = isopentenyl diphosphate + ADP + CO2 + phosphate [RHEA:23732]
Other members. Genes: 100101206 (A0A8R1TBS9)
